Organism: Clostridium bovifaecis. Proteins placed by automatic annotation (unreviewed entries).

Sub-pathway: phenylpyruvate from prephenate
Step 1 of 1: prephenate dehydratase (EC 4.2.1.51); chorismate mutase (EC 5.4.99.5). Genes: pheA (GOM49_01515, A0A6I6F8C8)
  prephenate + H(+) = 3-phenylpyruvate + CO2 + H2O [RHEA:21648]
  chorismate = prephenate [RHEA:13897]

Pathway: L-phenylalanine biosynthesis (amino-acid biosynthesis) in Clostridium bovifaecis.
